Organism: Saccharobesus litoralis. Proteins placed by automatic annotation (unreviewed entries).

Sub-pathway: (S)-dihydroorotate from bicarbonate
Step 1 of 3: carbamoyl-phosphate synthase (glutamine-hydrolyzing) (EC 6.3.5.5); glutaminase (EC 3.5.1.2). Genes: carA (C2869_11790, A0A2S0VSC2)
  hydrogencarbonate + L-glutamine + 2 ATP + H2O = carbamoyl phosphate + L-glutamate + 2 ADP + phosphate + 2 H(+) [RHEA:18633]
  L-glutamine + H2O = L-glutamate + NH4(+) [RHEA:15889]
Step 1 of 3: carbamoyl-phosphate synthase (glutamine-hydrolyzing) (EC 6.3.5.5); carbamoyl-phosphate synthase (ammonia) (EC 6.3.4.16). Genes: carB (C2869_11795, A0A2S0VSA7)
  hydrogencarbonate + L-glutamine + 2 ATP + H2O = carbamoyl phosphate + L-glutamate + 2 ADP + phosphate + 2 H(+) [RHEA:18633]
  hydrogencarbonate + NH4(+) + 2 ATP = carbamoyl phosphate + 2 ADP + phosphate + 2 H(+) [RHEA:18029]
Step 2 of 3: aspartate carbamoyltransferase (EC 2.1.3.2). Genes: C2869_11405 (A0A2S0VS13)
  carbamoyl phosphate + L-aspartate = N-carbamoyl-L-aspartate + phosphate + H(+) [RHEA:20013]
Step 3 of 3: dihydroorotase (EC 3.5.2.3). Genes: pyrC (C2869_15065, A0A2S0VTY6)
  (S)-dihydroorotate + H2O = N-carbamoyl-L-aspartate + H(+) [RHEA:24296]

Sub-pathway: orotate from (S)-dihydroorotate (quinone route)
Step 1 of 1: dihydroorotate dehydrogenase (quinone) (EC 1.3.5.2). Genes: pyrD (C2869_14465, A0A2S0VTN7)
  (S)-dihydroorotate + a quinone = orotate + a quinol [RHEA:30187]

Sub-pathway: UMP from orotate
Step 1 of 2: orotate phosphoribosyltransferase (EC 2.4.2.10). Genes: pyrE (C2869_11055, A0A2S0VS61)
  orotidine 5'-phosphate + diphosphate = orotate + 5-phospho-alpha-D-ribose 1-diphosphate [RHEA:10380]
Step 2 of 2: orotidine-5'-phosphate decarboxylase (EC 4.1.1.23). Genes: pyrF (C2869_05645, A0A2S0VP09)
  orotidine 5'-phosphate + H(+) = UMP + CO2 [RHEA:11596]

Pathway: UMP biosynthesis via de novo pathway (pyrimidine metabolism) in Saccharobesus litoralis.
